Type VI secretion system in Pseudoroseomonas cervicalis PL22-11A

Genome GCF_027920465.1 (Alphaproteobacteria); 15 of 25 orthologous groups present.

- TssA, Type VI secretion system cap component TssA/VasJ/EvfE, contains ImpA_N domain (COG3515): PFY06_RS17505 (WP_271138234.1, 404 aa)
- TssB, Type VI secretion system sheath component TssB/VipA/Hcp2 (COG3516): PFY06_RS17510 (WP_040613613.1, 171 aa)
- TssC, Type VI secretion system sheath component TssC/VipB (COG3517): PFY06_RS17515 (WP_271138235.1, 499 aa), PFY06_RS17520 (WP_271138236.1, 490 aa)
- TssD, Type VI secretion system tube protein TssD/Hcp (COG3157): PFY06_RS17495 (WP_007005157.1, 158 aa)
- TssE, Type VI secretion system baseplate component TssE (COG3518): PFY06_RS17530 (WP_271138238.1, 160 aa)
- TssF, Type VI secretion system baseplate component TssF/VasA (COG3519): PFY06_RS17535 (WP_271138239.1, 609 aa)
- TssG, Type VI secretion system baseplate component TssG (COG3520): PFY06_RS17540 (WP_271138240.1, 311 aa)
- TssI, Type VI secretion system spike component VgrG/TssI (COG3501): PFY06_RS17450 (WP_271138226.1, 602 aa)
- TssK, Type VI secretion system baseplate component TssK/ImpJ/VasE (COG3522): PFY06_RS17465 (WP_007006070.1, 445 aa)
- TssL, Type VI secretion system membrane component TssL/VasF/DotU (COG3455): PFY06_RS17470 (WP_271138229.1, 359 aa)
- TssM, Type VI secretion system membrane component TssM/ImcF/VasK (COG3523): PFY06_RS17480 (WP_271138230.1, 1138 aa)
- Fha1, Type VI secretion system component, contains N-terminal FHA domain (COG3456): PFY06_RS17460 (WP_271138228.1, 488 aa)
- PAAR, Type VI secretion system tip component, contains N-terminal Pro-Ala-Ala-Arg (PAAR) domain (COG4104): PFY06_RS17605 (WP_271138253.1, 429 aa)
- TagF, Type VI secretion system regulator TagF/ImpM/SciT (COG3913): PFY06_RS17485 (WP_271138231.1, 167 aa)
- TagJ, Type VI secretion system component TagJ/ImpE (COG4455): PFY06_RS17525 (WP_271138237.1, 266 aa)
Not found in this genome: TssJ (COG3521), TssN (COG6047), TssO (COG6048), TagO (COG6040), Tai4 (COG6045), Tsi6 (COG6042), Tsi6 (COG6043), TsiV (COG6046), Tae4 (COG6044), VasL (COG6041)
